(S)-3-hydroxy-3-methylglutaryl-CoA degradation in Nothoprocta ornata

Class: Metabolic intermediate metabolism. Proteins placed by automatic annotation (unreviewed entries).

Sub-pathway: acetoacetate from (S)-3-hydroxy-3-methylglutaryl-CoA
Step 1 of 1: hydroxymethylglutaryl-CoA lyase (EC 4.1.3.4). Genes: Hmgcll1 (NOTORN_R05404, A0A7K7ANG9), Hmgcl (NOTORN_R04752, A0A7K7AXW5)
  (3S)-3-hydroxy-3-methylglutaryl-CoA = acetoacetate + acetyl-CoA [RHEA:24404]
